Biotin metabolism - Emticicia sp. 21SJ11W-3
KEGG pathway emz00780
Organism: Emticicia sp. 21SJ11W-3 (Prokaryotes > Bacteria > Bacteroidota > Emticicia)
Derived from the reference map by orthology, which does not show that the pathway is active here.
Class: Metabolism > Metabolism of cofactors and vitamins

## Pimeloyl-ACP biosynthesis, BioC-BioH pathway, malonyl-ACP => pimeloyl-ACP (module M00572, partly present)
1) Malonyl-[acyl-carrier protein] => Malonyl-[acp] methyl ester. Reaction R09543. No gene is listed for this step.
2) Malonyl-[acp] methyl ester => 3-Ketoglutaryl-[acp] methyl ester. Malonyl-[acp] methyl ester + Malonyl-[acyl-carrier protein] <=> 3-Ketoglutaryl-[acp] methyl ester + CO2 + Acyl-carrier protein (R10115, EC 2.3.1.179). Catalysed by 3-oxoacyl-[acyl-carrier-protein] synthase II: fabF (MB380_00290).
3) 3-Ketoglutaryl-[acp] methyl ester => 3-Hydroxyglutaryl-[acp] methyl ester. 3-Ketoglutaryl-[acp] methyl ester + NADPH + H+ <=> 3-Hydroxyglutaryl-[acp] methyl ester + NADP+ (R10116, EC 1.1.1.100). Catalysed by 3-oxoacyl-[acyl-carrier protein] reductase: fabG (MB380_11490).
4) 3-Hydroxyglutaryl-[acp] methyl ester => Enoylglutaryl-[acp] methyl ester. Reaction R10117. No gene is listed for this step.
5) Enoylglutaryl-[acp] methyl ester => Glutaryl-[acp] methyl ester. Enoylglutaryl-[acp] methyl ester + NADPH + H+ <=> Glutaryl-[acp] methyl ester + NADP+ (R10118, EC 1.3.1.10). Catalysed by enoyl-[acyl-carrier protein] reductase I: MB380_19595.
6) Glutaryl-[acp] methyl ester => 3-Ketopimeloyl-[acp] methyl ester. Glutaryl-[acp] methyl ester + Malonyl-[acyl-carrier protein] <=> 3-Ketopimeloyl-[acp] methyl ester + CO2 + Acyl-carrier protein (R10119, EC 2.3.1.179). Catalysed by 3-oxoacyl-[acyl-carrier-protein] synthase II: fabF.
7) 3-Ketopimeloyl-[acp] methyl ester => 3-Hydroxypimeloyl-[acp] methyl ester. 3-Ketopimeloyl-[acp] methyl ester + NADPH + H+ <=> 3-Hydroxypimeloyl-[acp] methyl ester + NADP+ (R10120, EC 1.1.1.100). Catalysed by 3-oxoacyl-[acyl-carrier protein] reductase: fabG.
8) 3-Hydroxypimeloyl-[acp] methyl ester => Enoylpimeloyl-[acp] methyl ester. Reaction R10121. No gene is listed for this step.
9) Enoylpimeloyl-[acp] methyl ester => Pimeloyl-[acyl-carrier protein] methyl ester. Enoylpimeloyl-[acp] methyl ester + NADPH + H+ <=> Pimeloyl-[acyl-carrier protein] methyl ester + NADP+ (R10122, EC 1.3.1.10). Catalysed by enoyl-[acyl-carrier protein] reductase I: MB380_19595.
10) Pimeloyl-[acyl-carrier protein] methyl ester => Pimeloyl-[acyl-carrier protein]. Reaction R09725. No gene is listed for this step.

## Further reactions
- Pimeloyl-[acyl-carrier protein] => 8-Amino-7-oxononanoate. Pimeloyl-[acyl-carrier protein] + L-Alanine <=> 8-Amino-7-oxononanoate + Acyl-carrier protein + CO2 (R10124, EC 2.3.1.47). Catalysed by 8-amino-7-oxononanoate synthase: MB380_21655.
- Pimeloyl-CoA => 8-Amino-7-oxononanoate. Pimeloyl-CoA + L-Alanine <=> 8-Amino-7-oxononanoate + CoA + CO2 (R03210, EC 2.3.1.47). Catalysed by 8-amino-7-oxononanoate synthase: MB380_21655.
- Biotin => Biotinyl-5'-AMP. ATP + Biotin <=> Diphosphate + Biotinyl-5'-AMP (R01074, EC 6.3.4.15). Catalysed by BirA family transcriptional regulator, biotin operon repressor / biotin---[acetyl-CoA-carboxylase] ligase: MB380_01565, MB380_15585.
- Biotinyl-5'-AMP => Holo-[carboxylase]. Biotinyl-5'-AMP + Apo-[carboxylase] <=> AMP + Holo-[carboxylase] (R05145, EC 6.3.4.15). Catalysed by BirA family transcriptional regulator, biotin operon repressor / biotin---[acetyl-CoA-carboxylase] ligase: MB380_01565, MB380_15585.
